One subsystem of 2795733.3 (emmamglass/ProbioticsAndWomensHealth), a genome-scale metabolic model of Qaidamihabitans albus: 13 reactions and 25 genes.
The model file names no subsystems; reactions are grouped by the subsystem or pathway that their identifiers have in BiGG, VMH, KEGG or MetaCyc, so a group may be only a fragment of its pathway.
The model names genes by KEGG entries, such as pmad:BAY61_27670. These are probably homologs, not this organism's own genes.

1. CoA:apo-[acyl-carrier-protein] pantetheinephosphotransferase, EC 2.7.8.-, 2.7.8.7
   apo-ACP + CoA <=> Adenosine 3-5-bisphosphate + ACP  (cytosol)
   Genes: pmad:BAY61_27670 or acad:UA74_21000

2. Acetolactate Synthase, EC 2.2.1.6
   2 Pyruvate + H+ => ALCTT + CO2  (cytosol)
   Genes: pmad:BAY61_25755 or pmad:BAY61_23610 or pmad:BAY61_06315 or sen:SACE_5632 or bxb:DR64_8139 or amyy:YIM_09650 or pmad:BAY61_20280 or psuu:Psuf_003700

3. 2,3-Dihydroxy-3-Methylbutanoate:Nadp+ Oxidoreductase (Isomerizing), EC 1.1.1.86
   NADPH + H+ + ALCTT <=> NADP + 2,3-Dihydroxy-isovalerate  (cytosol)
   Genes: pmad:BAY61_06325

4. 2,3-Dihydroxy-3-methylbutanoate hydro-lyase, EC 4.2.1.9
   2,3-Dihydroxy-isovalerate => H2O + 3-Methyl-2-oxobutanoate  (cytosol)
   Genes: amq:AMETH_6481 or svi:Svir_08850 or src:M271_01030

5. 3-CH3-2-OXOBUTANOATE-OH-CH3-XFER-RXN, EC 2.1.2.11
   H2O + 3-Methyl-2-oxobutanoate + 5-10-Methylenetetrahydrofolate <=> 2-Dehydropantoate + Tetrahydrofolate  (cytosol)
   Genes: pmad:BAY61_04595

6. (R)-Pantoate:NADP+ 2-oxidoreductase, EC 1.1.1.169
   NADP + Pantoate <=> NADPH + H+ + 2-Dehydropantoate  (cytosol)
   Genes: pmad:BAY61_23600

7. ATP:pantothenate 4'-phosphotransferase, EC 2.7.1.33, 2.7.1.34
   Pantetheine + ATP <=> Phosphopantetheine + ADP + H+  (cytosol)
   Genes: pmad:BAY61_28895 or cms:CMS2660 or aab:A4R43_28440

8. Pantetheine-Phosphate Adenylyltransferase, EC 2.7.7.3
   ATP + Phosphopantetheine => PPi + Dephospho-CoA  (cytosol)
   Genes: sacc:EYD13_05130

9. Dephospho-Coa Kinase, EC 2.7.1.24
   Dephospho-CoA + ATP => ADP + CoA + H+  (cytosol)
   Genes: sna:Snas_3764 or aori:SD37_25365 or amo:Anamo_1411

10. ATP:pantothenate 4'-phosphotransferase, EC 2.7.1.33
   ATP + PAN <=> 4-phosphopantothenate + ADP + H+  (cytosol)
   Genes: pmad:BAY61_28895 or cms:CMS2660 or aab:A4R43_28440

11. (R)-4'-Phosphopantothenate:L-Cysteine Ligase, EC 6.3.2.5
   4-phosphopantothenate + CTP + L-Cysteine => PPi + CMP + 2 H+ + (R)-4'-Phosphopantothenoyl-L-cysteine  (cytosol)
   Genes: amd:AMED_2757

12. ATP:pantothenate 4'-phosphotransferase, EC 2.7.1.33
   N-Pantothenoylcysteine + ATP <=> (R)-4'-Phosphopantothenoyl-L-cysteine + ADP + H+  (cytosol)
   Genes: pmad:BAY61_28895 or cms:CMS2660 or aab:A4R43_28440

13. N-[(R)-4'-Phosphopantothenoyl]-L-cysteine carboxy-lyase, EC 4.1.1.36
   (R)-4'-Phosphopantothenoyl-L-cysteine + H+ => CO2 + Phosphopantetheine  (cytosol)
   Genes: amd:AMED_2757 or mich:FJK98_32065

Genes: pmad:BAY61_27670, acad:UA74_21000, amq:AMETH_6481, svi:Svir_08850, src:M271_01030, pmad:BAY61_25755, pmad:BAY61_23610, pmad:BAY61_06315, sen:SACE_5632, bxb:DR64_8139, amyy:YIM_09650, pmad:BAY61_20280, psuu:Psuf_003700, sna:Snas_3764, aori:SD37_25365, amo:Anamo_1411, pmad:BAY61_28895, cms:CMS2660, aab:A4R43_28440, sacc:EYD13_05130, pmad:BAY61_06325, pmad:BAY61_04595, pmad:BAY61_23600, amd:AMED_2757, mich:FJK98_32065

Subsystem: Pantothenate and CoA biosynthesis